Fructose and mannose metabolism in Klebsiella oxytoca ERR2221348
Subsystem of AGORA2 Klebsiella oxytoca ERR2221348, a genome-scale metabolic model of Klebsiella oxytoca ERR2221348, version 2.01. It holds 18 reactions and 25 genes.
Reactions are grouped by the subsystem they have in other AGORA2 strains.

1. D-Fructose 1-Phosphate D-Glyceraldehyde-3-Phosphate-Lyase, EC 4.1.2.13
   D-Fructose 1-phosphate ⇌ Dihydroxyacetone phosphate + D-Glyceraldehyde  (cytoplasm)
   Genes: ERR2221348.contigs.RAST.CDS.921 or ERR2221348.contigs.RAST.CDS.5027

2. L-fuculose 1-phosphate aldolase, EC 4.1.2.17
   L-Fuculose 1-phosphate ⇌ Dihydroxyacetone phosphate + (S)-lactaldehyde  (cytoplasm)
   Genes: ERR2221348.contigs.RAST.CDS.5524

3. Rhamnulose-1-phosphate aldolase, EC 4.1.2.19
   L-Rhamnulose 1-phosphate ⇌ Dihydroxyacetone phosphate + (S)-lactaldehyde  (cytoplasm)
   Genes: ERR2221348.contigs.RAST.CDS.852

4. L-fucose isomerase, EC 5.3.1.25
   L-fucose ⇌ L-fuculose  (cytoplasm)
   Genes: ERR2221348.contigs.RAST.CDS.5521

5. L-fuculokinase, EC 2.7.1.51
   ATP + L-fuculose → ADP + L-Fuculose 1-phosphate + proton  (cytoplasm)
   Genes: ERR2221348.contigs.RAST.CDS.5520

6. Hexokinase (D-Mannose:ATP), EC 2.7.1.1, 2.7.1.7
   ATP + D-Mannose → ADP + proton + D-Mannose 6-phosphate  (cytoplasm)

7. Mannose-6-Phosphate Isomerase, EC 5.3.1.8
   D-Mannose 6-phosphate ⇌ D-Fructose 6-phosphate  (cytoplasm)
   Genes: ERR2221348.contigs.RAST.CDS.4037 or ERR2221348.contigs.RAST.CDS.1

8. mannitol-1-phosphate 5-dehydrogenase, EC 1.1.1.17
   D-Mannitol 1-phosphate + Nicotinamide adenine dinucleotide ⇌ D-Fructose 6-phosphate + proton + Nicotinamide adenine dinucleotide - reduced  (cytoplasm)
   Genes: ERR2221348.contigs.RAST.CDS.241

9. sorbitol-6-phosphate dehydrogenase, EC 1.1.1.140
   Nicotinamide adenine dinucleotide + D-Sorbitol 6-phosphate ⇌ D-Fructose 6-phosphate + proton + Nicotinamide adenine dinucleotide - reduced  (cytoplasm)
   Genes: ERR2221348.contigs.RAST.CDS.5661 or ERR2221348.contigs.RAST.CDS.2995

10. Phosphomannomutase, EC 5.4.2.8
   D-Mannose 1-phosphate ⇌ D-Mannose 6-phosphate  (cytoplasm)
   Genes: ERR2221348.contigs.RAST.CDS.905 or ERR2221348.contigs.RAST.CDS.1992 or ERR2221348.contigs.RAST.CDS.2

11. Mannose-1-Phosphate Guanylyltransferase (GDP), EC 2.7.7.22
   GDP + proton + D-Mannose 1-phosphate → GDP-alpha-D-mannose(2-) + hydrogenphosphate  (cytoplasm)
   Genes: ERR2221348.contigs.RAST.CDS.1

12. Alpha-galactosidase (EC 3.2.1.22)
   Water + mannotriose (beta-1,4) ⇌ D-Galactose + Melibiose  (cytoplasm)
   Genes: ERR2221348.contigs.RAST.CDS.839 or ERR2221348.contigs.RAST.CDS.3102

13. L-rhamnose isomerase, EC 5.3.1.14
   L-Rhamnose ⇌ L-Rhamnulose  (cytoplasm)
   Genes: ERR2221348.contigs.RAST.CDS.853

14. rhamnulokinase, EC 2.7.1.5
   ATP + L-Rhamnulose → ADP + proton + L-Rhamnulose 1-phosphate  (cytoplasm)
   Genes: ERR2221348.contigs.RAST.CDS.854

15. D-Sorbitol Dehydrogenase (D-Fructose Producing), EC 1.1.1.14, 1.1.1.15
   Nicotinamide adenine dinucleotide + D-glucitol → D-Fructose + proton + Nicotinamide adenine dinucleotide - reduced  (cytoplasm)
   Genes: ERR2221348.contigs.RAST.CDS.1241

16. Hexokinase (D-Fructose:ATP), EC 2.7.1.1, 2.7.1.4
   ATP + D-Fructose → ADP + D-Fructose 6-phosphate + proton  (cytoplasm)
   Genes: ERR2221348.contigs.RAST.CDS.4733 or ERR2221348.contigs.RAST.CDS.1833 or ERR2221348.contigs.RAST.CDS.4268 or ERR2221348.contigs.RAST.CDS.793

17. xylose isomerase, EC 5.3.1.5
   D-glucose ⇌ D-Fructose  (cytoplasm)
   Genes: ERR2221348.contigs.RAST.CDS.257

18. L-sorbose 1-phosphate reductase, EC 1.1.1.-
   Nicotinamide adenine dinucleotide phosphate - reduced + L-Sorbose 1-phosphate ⇌ Nicotinamide adenine dinucleotide phosphate + D-Sorbitol 6-phosphate  (cytoplasm)
   Genes: ERR2221348.contigs.RAST.CDS.2990

Genes: ERR2221348.contigs.RAST.CDS.921, ERR2221348.contigs.RAST.CDS.5027, ERR2221348.contigs.RAST.CDS.5521, ERR2221348.contigs.RAST.CDS.5520, ERR2221348.contigs.RAST.CDS.5524, ERR2221348.contigs.RAST.CDS.4733, ERR2221348.contigs.RAST.CDS.1833, ERR2221348.contigs.RAST.CDS.4268, ERR2221348.contigs.RAST.CDS.793, ERR2221348.contigs.RAST.CDS.241, ERR2221348.contigs.RAST.CDS.1, ERR2221348.contigs.RAST.CDS.4037, ERR2221348.contigs.RAST.CDS.839, ERR2221348.contigs.RAST.CDS.3102, ERR2221348.contigs.RAST.CDS.905, ERR2221348.contigs.RAST.CDS.1992, ERR2221348.contigs.RAST.CDS.2, ERR2221348.contigs.RAST.CDS.853, ERR2221348.contigs.RAST.CDS.854, ERR2221348.contigs.RAST.CDS.852, ERR2221348.contigs.RAST.CDS.1241, ERR2221348.contigs.RAST.CDS.5661, ERR2221348.contigs.RAST.CDS.2995, ERR2221348.contigs.RAST.CDS.2990, ERR2221348.contigs.RAST.CDS.257